Organism: Volvox carteri
Source: VcarteriCyc enzyme list, placed on PMN pathways by enzyme name (computationally predicted pathway/genome database)

Reaction steps:
1. α,α-trehalose + H2O => β-D-glucopyranose + α-D-glucopyranose (EC 3.2.1.28; location: periplasm (sensu Gram-negative Bacteria), cytosol)
   enzyme: trehalase, encoded by Vocar.0035s0059
2. D-glucopyranose + ATP => D-glucopyranose 6-phosphate + ADP + H+ (EC 2.7.1.1, 2.7.1.2)
   enzyme: hexokinase, encoded by Vocar.0009s0046, Vocar.0003s0097, Vocar.0021s0096
   enzyme: glucokinase, encoded by Vocar.0001s0979

Genes (5): Vocar.0035s0059, Vocar.0009s0046, Vocar.0003s0097, Vocar.0001s0979, Vocar.0021s0096

The pathway described above is: trehalose degradation II (cytosolic)

Identifier: PWY0-1182
Pathway class: Trehalose Degradation
Linked pathways: α,α-trehalose -> trehalose biosynthesis I; β-D-glucose 6-phosphate -> glycolysis I (from glucose 6-phosphate)
Evidence in the reference record: experimental

Summary (from the reference record of this pathway):
General information: Until recently, the existence of α,α-trehalose (a disaccharide widespread among microorganisms and invertebrates and involved in stress protection, particularly with regard to desiccation, freezing, and heat stress), in vascular plants was under debate. However, trehalose has since been shown to be present in Arabidopsis [PMID 11161063, 11520870]. Trehalase, the enzyme activity that hydrolyses α,α-trehalose, is present in all organs of higher plants, with the highest activities in flowers. In Arabidopsis, trehalase activity is present in multiple tissues and it is particularly high in flowers [PMID 11161063]. In Arabidopsis, the formation of Clubroot, a disease characterized by stunted growth and by gall formation in the root system of infected plants, resulted in a strong increase in trehalase activity in the roots (including the hypocotyls) [PMID 12118885].
